EMBL GEMs Agromyces italicus DSM 16388: Tyrosine, Tryptophan, and Phenylalanine Metabolism
Organism: Agromyces italicus DSM 16388
21 reactions and 22 genes.
The model file names no subsystems; reactions are grouped by the subsystem or pathway that their identifiers have in BiGG, VMH, KEGG or MetaCyc, so a group may be only a fragment of its pathway.

1. 3-deoxy-D-arabino-heptulosonate 7-phosphate synthetase (DDPA), EC 2.5.1.54
   D-Erythrose 4-phosphate + H2O + Phosphoenolpyruvate → 2-Dehydro-3-deoxy-D-arabino-heptonate 7-phosphate + Phosphate  (cytosol)
   Genes: WP_051138828.1

2. 3-dehydroquinate synthase (DHQS), EC 4.2.3.4
   2-Dehydro-3-deoxy-D-arabino-heptonate 7-phosphate → 3-Dehydroquinate + Phosphate  (cytosol)
   Genes: WP_022887991.1

3. 3-dehydroquinate dehydratase, irreversible (DHQTi), EC 4.2.1.10
   3-Dehydroquinate → 3-Dehydroshikimate + H2O  (cytosol)
   Genes: WP_026378299.1

4. Shikimate dehydrogenase (SHK3Dr), EC 1.1.1.282
   3-Dehydroshikimate + H+ + NADPH ⇌ NADP+ + Shikimate  (cytosol)
   Genes: WP_022887988.1 or WP_022888798.1

5. Shikimate kinase (SHKK), EC 2.7.1.71
   ATP + Shikimate → ADP + H+ + Shikimate 5-phosphate  (cytosol)
   Genes: WP_033196718.1

6. 3-phosphoshikimate 1-carboxyvinyltransferase (PSCVT), EC 2.5.1.19
   Phosphoenolpyruvate + Shikimate 5-phosphate ⇌ 5-O-(1-Carboxyvinyl)-3-phosphoshikimate + Phosphate  (cytosol)
   Genes: WP_022888369.1

7. Chorismate synthase (CHORS), EC 4.2.3.5
   5-O-(1-Carboxyvinyl)-3-phosphoshikimate → Chorismate + Phosphate  (cytosol)
   Genes: WP_022887989.1

8. Anthranilate synthase (ANS), EC 4.1.3.27
   Chorismate + L-Glutamine → Anthranilate + L-Glutamate + H+ + Pyruvate  (cytosol)
   Genes: WP_022888019.1 or WP_084620768.1

9. Anthranilate phosphoribosyltransferase (ANPRT), EC 2.4.2.18
   Anthranilate + 5-Phospho-alpha-D-ribose 1-diphosphate → Diphosphate + N-(5-Phospho-D-ribosyl)anthranilate  (cytosol)
   Genes: WP_022887749.1

10. Phosphoribosylanthranilate isomerase (irreversible) (PRAIi), EC 5.3.1.24
   N-(5-Phospho-D-ribosyl)anthranilate → 1-(2-Carboxyphenylamino)-1-deoxy-D-ribulose 5-phosphate  (cytosol)
   Genes: WP_022890865.1

11. Indole-3-glycerol-phosphate synthase (IGPS), EC 4.1.1.48
   1-(2-Carboxyphenylamino)-1-deoxy-D-ribulose 5-phosphate + H+ → C'-(3-Indolyl)-glycerol 3-phosphate + CO2 + H2O  (cytosol)
   Genes: WP_022888022.1

12. Tryptophan synthase (indoleglycerol phosphate) (TRPS1), EC 4.2.1.20
   C'-(3-Indolyl)-glycerol 3-phosphate + L-Serine → Glyceraldehyde 3-phosphate + H2O + L-Tryptophan  (cytosol)
   Genes: WP_022888023.1 and WP_022888024.1

13. Tryptophanase (L-tryptophan) (TRPAS2), EC 4.1.99.1
   H2O + L-Tryptophan ⇌ Indole + Ammonium + Pyruvate  (cytosol)

14. Tryptophan synthase (indole) (TRPS2), EC 4.2.1.20
   Indole + L-Serine → H2O + L-Tryptophan  (cytosol)
   Genes: WP_022888023.1 and WP_022888024.1

15. Tryptophan synthase (indoleglycerol phosphate) (TRPS3), EC 4.2.1.20
   C'-(3-Indolyl)-glycerol 3-phosphate → Glyceraldehyde 3-phosphate + Indole  (cytosol)
   Genes: WP_022888023.1 and WP_022888024.1

16. Phenylalanine transaminase (PHETA1), EC 2.6.1.9
   2-Oxoglutarate + L-Phenylalanine ⇌ L-Glutamate + Phenylpyruvate  (cytosol)
   Genes: WP_022889106.1 or WP_022890626.1 or WP_051138710.1 or WP_051138751.1

17. Tyrosine transaminase (TYRTA), EC 2.6.1.1, 2.6.1.5, 2.6.1.57
   2-Oxoglutarate + L-Tyrosine ⇌ 3-(4-Hydroxyphenyl)pyruvate + L-Glutamate  (cytosol)
   Genes: WP_022890626.1 or WP_051138710.1 or WP_051138751.1

18. Chorismate mutase (CHORM), EC 5.4.99.5
   Chorismate → Prephenate  (cytosol)
   Genes: WP_084620500.1

19. Prephenate dehydrogenase (PPND), EC 1.3.1.12
   NAD+ + Prephenate → 3-(4-Hydroxyphenyl)pyruvate + CO2 + NADH  (cytosol)
   Genes: WP_022890058.1 or WP_084620500.1

20. Prephenate dehydratase (PPNDH), EC 4.2.1.91
   H+ + Prephenate → CO2 + H2O + Phenylpyruvate  (cytosol)
   Genes: WP_022889475.1

21. Indole 3 pyruvate decarboxylase (INDPYRD), EC 4.1.1.74
   H+ + Indolepyruvate ⇌ CO2 + Indole 3 acetaldehyde  (cytosol)